One subsystem of 16bestgem Dictyota dichotoma MALE, a genome-scale metabolic model of Dictyota dichotoma: 3 reactions and 17 genes.

1. Acetyl-CoA:acetyl-CoA C-acetyltransferase
   2 acetyl-CoA <-> acetoacetyl-CoA + CoA  (cytosol)
   Genes: (D_dichotoma_M_contig2821_9759_1) or (D_dichotoma_M_contig1309_2389_1) or (D_dichotoma_M_contig959_20292_1) or (D_dichotoma_M_contig2060_6614_1) or (D_dichotoma_M_contig210_6862_1) or (D_dichotoma_M_contig462_14551_1) or (D_dichotoma_M_contig547_16101_1) or (D_dichotoma_M_contig592_16788_1)

2. (S)-3-Hydroxybutanoyl-CoA:NAD+ oxidoreductase
   (S)-3-hydroxybutanoyl-CoA + NAD+ <-> acetoacetyl-CoA + NADH + H+  (cytosol)
   Genes: (D_dichotoma_M_contig210_6862_1) or (D_dichotoma_M_contig1186_1489_1) or (D_dichotoma_M_contig2821_9759_1) or (D_dichotoma_M_contig373_12477_1) or (D_dichotoma_M_contig42_13643_1) or (D_dichotoma_M_contig1432_3159_1) or (D_dichotoma_M_contig510_15497_1 and D_dichotoma_M_contig4100_13431_1) or (D_dichotoma_M_contig547_16101_1) or (D_dichotoma_M_contig13_2278_1) or (D_dichotoma_M_contig2656_9147_1)

3. RXN-17783
   (5Z)-tetradecenoyl-CoA + an oxidized electron-transfer flavoprotein + H+ -> (2E,5Z)-tetradecenoyl-CoA + a reduced electron-transfer flavoprotein  (cytosol)
   Genes: D_dichotoma_M_contig350_11877_1

Genes: D_dichotoma_M_contig2821_9759_1, D_dichotoma_M_contig1309_2389_1, D_dichotoma_M_contig959_20292_1, D_dichotoma_M_contig2060_6614_1, D_dichotoma_M_contig210_6862_1, D_dichotoma_M_contig462_14551_1, D_dichotoma_M_contig547_16101_1, D_dichotoma_M_contig592_16788_1, D_dichotoma_M_contig1186_1489_1, D_dichotoma_M_contig373_12477_1, D_dichotoma_M_contig42_13643_1, D_dichotoma_M_contig1432_3159_1, D_dichotoma_M_contig510_15497_1, D_dichotoma_M_contig4100_13431_1, D_dichotoma_M_contig13_2278_1, D_dichotoma_M_contig2656_9147_1, D_dichotoma_M_contig350_11877_1

Subsystem: oleate beta-oxidation